Selenocompound metabolism - Mycolicibacterium moriokaense
KEGG pathway mmor00450
Organism: Mycolicibacterium moriokaense (Prokaryotes > Bacteria > Actinomycetota > Mycolicibacterium)
Projected from a reference pathway through KEGG orthologs, so not all of it need apply to this organism.
Class: Metabolism > Metabolism of other amino acids

[Reactions]
  L-Selenocysteine => L-Alanine + Hydrogen selenide. L-Selenocysteine + Reduced acceptor <=> Hydrogen selenide + L-Alanine + Acceptor (R03599, EC 4.4.1.16). Catalysed by cysteine desulfurase / selenocysteine lyase: csd1 (MMOR_27220), csd (MMOR_37500).
  Selenate => Adenylyl selenate. ATP + Selenate <=> Diphosphate + Adenylyl selenate (R04929, EC 2.7.7.4). Catalysed by bifunctional enzyme CysN/CysC: MMOR_61270, cysNC (MMOR_21810); sulfate adenylyltransferase subunit 1: MMOR_00180; sulfate adenylyltransferase subunit 2: MMOR_61260, MMOR_00170, cysD (MMOR_21800).
  Se-Methyl-L-selenocysteine => Methaneselenol. Se-Methyl-L-selenocysteine + H2O <=> Pyruvate + Ammonia + Methaneselenol (R09366, EC 4.4.1.1). Catalysed by cystathionine gamma-lyase: MMOR_43440.
  L-Selenocysteine => L-Selenocystathionine. O-Phosphorylhomoserine + L-Selenocysteine <=> L-Selenocystathionine + Orthophosphate (R04944, EC 2.5.1.48). Catalysed by cystathionine gamma-synthase: MMOR_18010.
  Selenohomocysteine => L-Selenomethionine. Selenohomocysteine + 5-Methyltetrahydropteroyltri-L-glutamate <=> L-Selenomethionine + Tetrahydropteroyltri-L-glutamate (R09365, EC 2.1.1.13). Catalysed by 5-methyltetrahydrofolate--homocysteine methyltransferase: metH (MMOR_36180).
  L-Selenomethionine => Methaneselenol. L-Selenomethionine + H2O <=> Methaneselenol + Ammonia + 2-Oxobutanoate (R04770, EC 4.4.1.1). Catalysed by cystathionine gamma-lyase: MMOR_43440.
  L-Selenomethionine => Selenomethionyl-tRNA(Met). ATP + L-Selenomethionine + tRNA(Met) <=> AMP + Diphosphate + Selenomethionyl-tRNA(Met) (R04773, EC 6.1.1.10). Catalysed by methionyl-tRNA synthetase: metG (MMOR_16840), MMOR_28980.
  L-Selenocysteine => L-Selenocystathionine. O-Succinyl-L-homoserine + L-Selenocysteine <=> L-Selenocystathionine + Succinate (R04946, EC 2.5.1.48). Catalysed by cystathionine gamma-synthase: MMOR_18010.
  Selenite => Hydrogen selenide. Hydrogen selenide + 3 NADP+ + 3 H2O <=> Selenite + 3 NADPH + 5 H+ (R03596, EC 1.8.1.9). Catalysed by thioredoxin reductase (NADPH): trxB_1 (MMOR_04420), trxB_2 (MMOR_29650), trx_2 (MMOR_37360), MMOR_44900, MMOR_53410.
  Methylselenic acid => Methaneselenol. 2 NADPH + 2 H+ + Methylselenic acid <=> 2 NADP+ + 2 H2O + Methaneselenol (R09372, EC 1.8.1.9). Catalysed by thioredoxin reductase (NADPH): trxB_1, trxB_2, trx_2, MMOR_44900, MMOR_53410.
